Nucleotide metabolism > pyrimidines > catabolism > pseudouridine catabolic pathway > pseudouridine kinase (PUKI)
Triticum dicoccoides, MapMan bin assignment (PLAZA 5.0)

Identifier: 6.2.4.7.1
Parent bin: Nucleotide metabolism > pyrimidines > catabolism > pseudouridine catabolic pathway

Genes assigned to this bin (2):
- LOC119269757 (pseudouridine kinase-like)
- LOC119333776 (pseudouridine kinase-like)
